A KEGG organism pathway
Organism: Pezoporus occidentalis (night parrot) (Eukaryotes > Animals > Birds > Psittaciformes)
Genes are placed on KEGG's reference pathway by orthology. The organism may not use every step.
Only part of this genome's gene assignments is listed here.

Reaction sequence 1 (genes listed for only part of it):
1. alpha-D-Glucose => alpha-D-Glucose 6-phosphate. ATP + alpha-D-Glucose <=> ADP + alpha-D-Glucose 6-phosphate (R01786, EC 2.7.1.2). Catalysed by glucokinase: GCK (134171766).
2. alpha-D-Glucose 6-phosphate <=> D-Glucose 1-phosphate. D-Glucose 1-phosphate <=> alpha-D-Glucose 6-phosphate (R00959, EC 5.4.2.2). Catalysed by phosphoglucomutase: PGM1 (134163036).
3. D-Glucose 1-phosphate <=> UDP-glucose. Reaction R00289.

Reaction sequence 2 (genes listed for only part of it):
1. D-Fructose 6-phosphate => D-Glucosamine 6-phosphate. L-Glutamine + D-Fructose 6-phosphate <=> L-Glutamate + D-Glucosamine 6-phosphate (R00768, EC 2.6.1.16). Catalysed by glutamine---fructose-6-phosphate transaminase (isomerizing): GFPT1 (134164795), GFPT2 (134173695).
2. D-Glucosamine 6-phosphate => N-Acetyl-D-glucosamine 6-phosphate. Acetyl-CoA + D-Glucosamine 6-phosphate <=> CoA + N-Acetyl-D-glucosamine 6-phosphate (R02058, EC 2.3.1.4). Catalysed by glucosamine-phosphate N-acetyltransferase: GNPNAT1 (134163554).
3. N-Acetyl-D-glucosamine 6-phosphate <=> N-Acetyl-alpha-D-glucosamine 1-phosphate. Reaction R08193.
4. N-Acetyl-alpha-D-glucosamine 1-phosphate => UDP-N-acetyl-alpha-D-glucosamine. UTP + N-Acetyl-alpha-D-glucosamine 1-phosphate <=> Diphosphate + UDP-N-acetyl-alpha-D-glucosamine (R00416, EC 2.7.7.23). Catalysed by UDP-N-acetylglucosamine/UDP-N-acetylgalactosamine diphosphorylase: UAP1L1 (134162296), UAP1 (134162438).

Further reactions:
N-Acetyl-alpha-D-galactosamine 1-phosphate <=> UDP-N-acetyl-D-galactosamine. UTP + N-Acetyl-alpha-D-galactosamine 1-phosphate <=> Diphosphate + UDP-N-acetyl-D-galactosamine (R10183, EC 2.7.7.83). Catalysed by UDP-N-acetylglucosamine/UDP-N-acetylgalactosamine diphosphorylase: UAP1L1, UAP1.
UDP-glucose => UDP-glucuronate. UDP-glucose + H2O + 2 NAD+ <=> UDP-glucuronate + 2 NADH + 2 H+ (R00286, EC 1.1.1.22). Catalysed by UDPglucose 6-dehydrogenase: UGDH (134175956).
D-Mannose 6-phosphate <=> D-Mannose 1-phosphate (R01818, EC 5.4.2.8). Catalysed by phosphomannomutase: PMM1 (134166512), PMM2 (134174446).
UDP-glucose <=> UDP-alpha-D-galactose (R00291, EC 5.1.3.2). Catalysed by UDP-glucose 4-epimerase: GALE (134169963).
N-Acetyl-D-mannosamine => N-Acetyl-D-mannosamine 6-phosphate. ATP + N-Acetyl-D-mannosamine <=> ADP + N-Acetyl-D-mannosamine 6-phosphate (R02705, EC 2.7.1.60). Catalysed by bifunctional UDP-N-acetylglucosamine 2-epimerase / N-acetylmannosamine kinase: GNE (134166661).
N-Acetyl-D-glucosamine 6-phosphate => D-Glucosamine 6-phosphate. N-Acetyl-D-glucosamine 6-phosphate + H2O <=> D-Glucosamine 6-phosphate + Acetate (R02059, EC 3.5.1.25). Catalysed by N-acetylglucosamine-6-phosphate deacetylase: AMDHD2 (134167739).
N-Acetyl-D-galactosamine => N-Acetyl-alpha-D-galactosamine 1-phosphate. N-Acetyl-D-galactosamine + ATP <=> N-Acetyl-alpha-D-galactosamine 1-phosphate + ADP (R08967, EC 2.7.1.157). Catalysed by N-acetylgalactosamine kinase: GALK2 (134168943).

This pathway is Amino sugar and nucleotide sugar metabolism - Pezoporus occidentalis (night parrot).
KEGG pathway pocc00520
Class: Metabolism > Glycan biosynthesis and metabolism

Modules complete in this genome:
UDP-Glc biosynthesis, Glc => UDP-Glc (M00549)
GDP-Man biosynthesis, Man => GDP-Man (M01015)
GDP-Man biosynthesis, Fru-6P => GDP-Man (M01000)
